Ubiquinone biosynthesis in Aquisphaera giovannonii OJF2

Genome GCF_008087625.1 (Planctomycetota); 6 of 9 orthologous groups present.

- UbiA, 4-hydroxybenzoate polyprenyltransferase (COG0382; EC 2.5.1.39): OJF2_RS27580 (WP_148596675.1, 295 aa), OJF2_RS33860 (WP_246196289.1, 322 aa)
  an all-trans-polyprenyl diphosphate + 4-hydroxybenzoate = a 4-hydroxy-3-(all-trans-polyprenyl)benzoate + diphosphate
- UbiD, 3-polyprenyl-4-hydroxybenzoate decarboxylase catalytic subunit (COG0043; EC 4.1.1.98): OJF2_RS29565 (WP_148598962.1, 609 aa)
  a 4-hydroxy-3-(all-trans-polyprenyl)benzoate + H(+) = a 2-(all-trans-polyprenyl)phenol + CO2
- UbiX, 3-polyprenyl-4-hydroxybenzoate decarboxylase partner subunit (COG0163; EC 2.5.1.129): OJF2_RS26900 (WP_148596552.1, 219 aa)
  dimethylallyl phosphate + FMNH2 = prenylated FMNH2 + phosphate
- UbiH, 2-polyprenyl-6-methoxyphenol hydroxylase (COG0654; EC 1.14.13.240): OJF2_RS18260 (WP_210420579.1, 408 aa), OJF2_RS32855 (WP_148597601.1, 365 aa), OJF2_RS36805 (WP_148598298.1, 399 aa), OJF2_RS37425 (WP_148598406.1, 491 aa)
  a 2-(all-trans-polyprenyl)phenol + NADPH + O2 + H(+) = a 3-(all-trans-polyprenyl)benzene-1,2-diol + NADP(+) + H2O
- AarF, Probable protein kinase of UbiI (COG0661): OJF2_RS10700 (WP_148593715.1, 547 aa), OJF2_RS11800 (WP_210420497.1, 498 aa), OJF2_RS21150 (WP_148595542.1, 554 aa)
- UbiG, 2-polyprenyl-6-hydroxyphenol methylase (COG2227; EC 2.1.1.222): OJF2_RS00945 (WP_168221517.1, 250 aa), OJF2_RS07430 (WP_168221664.1, 266 aa), OJF2_RS07660 (WP_148592723.1, 260 aa), OJF2_RS14810 (WP_148594424.1, 468 aa), OJF2_RS19940 (WP_210420094.1, 220 aa), OJF2_RS26365 (WP_210420189.1, 243 aa), OJF2_RS26960 (WP_168222071.1, 368 aa), OJF2_RS29310 (WP_168222120.1, 250 aa), OJF2_RS32100 (WP_148597467.1, 208 aa), OJF2_RS32225 (WP_148597488.1, 236 aa), OJF2_RS33680 (WP_148597748.1, 261 aa), OJF2_RS35275 (WP_148598031.1, 315 aa)
  a 3-(all-trans-polyprenyl)benzene-1,2-diol + S-adenosyl-L-methionine = a 2-methoxy-6-(all-trans-polyprenyl)phenol + S-adenosyl-L-homocysteine + H(+)
Not found in this genome: UbiC (COG3161), COQ7 (COG2941), COQ4 (COG5031)
